L-leucine degradation in Chionis minor

Class: Amino-acid degradation. Proteins placed by automatic annotation (unreviewed entries).

Sub-pathway: (S)-3-hydroxy-3-methylglutaryl-CoA from 3-isovaleryl-CoA
Step 1 of 3: isovaleryl-CoA dehydrogenase (EC 1.3.8.4); short-chain acyl-CoA dehydrogenase (EC 1.3.8.1). Genes: Ivd (CHIMIN_R00263, A0A7K7FK95)
  3-methylbutanoyl-CoA + oxidized [electron-transfer flavoprotein] + H(+) = 3-methylbut-2-enoyl-CoA + reduced [electron-transfer flavoprotein] [RHEA:12276]
  pentanoyl-CoA + oxidized [electron-transfer flavoprotein] + H(+) = (2E)-pentenoyl-CoA + reduced [electron-transfer flavoprotein] [RHEA:43456]
  butanoyl-CoA + oxidized [electron-transfer flavoprotein] + H(+) = (2E)-butenoyl-CoA + reduced [electron-transfer flavoprotein] [RHEA:24004]
  hexanoyl-CoA + oxidized [electron-transfer flavoprotein] + H(+) = (2E)-hexenoyl-CoA + reduced [electron-transfer flavoprotein] [RHEA:43464]
Step 2 of 3: methylcrotonoyl-CoA carboxylase (EC 6.4.1.4). Genes: Mccc2 (CHIMIN_R10215, A0A7K7FLV6)
  3-methylbut-2-enoyl-CoA + hydrogencarbonate + ATP = 3-methyl-(2E)-glutaconyl-CoA + ADP + phosphate + H(+) [RHEA:13589]
